Adenosylcobalamin biosynthesis in Sphingomonas rubra

Class: Cofactor biosynthesis. Proteins placed by automatic annotation (unreviewed entries).

Sub-pathway: adenosylcobalamin from cob(II)yrinate a,c-diamide
Step 2 of 7: corrinoid adenosyltransferase (EC 2.5.1.17). Genes: SAMN04488241_11262 (A0A1I5UL78)
  2 cob(II)alamin + reduced [electron-transfer flavoprotein] + 2 ATP = 2 adenosylcob(III)alamin + 2 triphosphate + oxidized [electron-transfer flavoprotein] + 3 H(+) [RHEA:28671]
  2 cob(II)yrinate a,c diamide + reduced [electron-transfer flavoprotein] + 2 ATP = 2 adenosylcob(III)yrinate a,c-diamide + 2 triphosphate + oxidized [electron-transfer flavoprotein] + 3 H(+) [RHEA:11528]
